Organism: Neochlamydia S13, genome GCF_000648235.2 (Chlamydiota); 1 of 24 orthologous groups of one pathway present.

- PduO, Cob(II)alamin adenosyltransferase (COG2096; EC 2.5.1.17): TY21_RS03245 (WP_232044395.1, 199 aa)
  (1) 2 cob(II)alamin + reduced [electron-transfer flavoprotein] + 2 ATP = 2 adenosylcob(III)alamin + 2 triphosphate + oxidized [electron-transfer flavoprotein] + 3 H(+). (2) 2 cob(II)yrinate a,c diamide + reduced [electron-transfer flavoprotein] + 2 ATP = 2 adenosylcob(III)yrinate a,c-diamide + 2 triphosphate + oxidized [electron-transfer flavoprotein] + 3 H(+)
Not found in this genome: CysG (COG0007), CobF (COG2243), CobJ (COG1010), CobM (COG2875), CobK (COG2099), CobL (COG2241), CobL (COG2242), CobH (COG2082), CobB (COG1797), CobN (COG1429), CobT2 (COG4547), BtuR (COG2109), CobQ (COG1492), CbiB (COG1270), CobY (COG2266), CobU (COG2087), CobS (COG0368), CbiK (COG4822), SirB (COG2138), CbiG (COG2073), CbiD (COG1903), CobT (COG2038), CbiZ (COG1865)

Pathway or system: Cobalamine/B12 biosynthesis.
